Organism: Elstera litoralis. Proteins placed by automatic annotation (unreviewed entries).

Sub-pathway: D-glyceraldehyde 3-phosphate and beta-D-fructose 6-phosphate from D-ribose 5-phosphate and D-xylulose 5-phosphate (non-oxidative stage)
Step 2 of 3: transaldolase (EC 2.2.1.2). Genes: tal (VZ95_19955, A0A0F3IPG2)
  D-sedoheptulose 7-phosphate + D-glyceraldehyde 3-phosphate = D-erythrose 4-phosphate + beta-D-fructose 6-phosphate [RHEA:17053]

Sub-pathway: D-ribulose 5-phosphate from D-glucose 6-phosphate (oxidative stage)
Step 1 of 3: glucose-6-phosphate dehydrogenase (NADP(+)) (EC 1.1.1.49); glucose-6-phosphate dehydrogenase [NAD(P)(+)] (EC 1.1.1.363). Genes: zwf (VZ95_11880, A0A0F3IRN7)
  D-glucose 6-phosphate + NADP(+) = 6-phospho-D-glucono-1,5-lactone + NADPH + H(+) [RHEA:15841]

Pathway: pentose phosphate pathway (carbohydrate degradation) in Elstera litoralis.
